Pathway: Cationic antimicrobial peptide (CAMP) resistance - Borreliella sinica
KEGG pathway bsin01503
Organism: Borreliella sinica (Prokaryotes > Bacteria > Spirochaetota > Borreliella)
The steps and any description are KEGG's general ones. This genome's genes are matched to them by orthology.
Only part of this genome's gene assignments is listed here.
Class: Human Diseases > Drug resistance: antimicrobial

Genes:
- QIA41_00910: N-acetylmuramoyl-L-alanine amidase [K01448; EC 3.5.1.28]
- QIA41_01125: LysM peptidoglycan-binding domain-containing protein [K01448; EC 3.5.1.28]
- QIA41_03585: efflux RND transporter periplasmic adaptor subunit [K03585]
